# NPR1
Organism: Ovis aries

Ligands in cell-cell communication lists:
- NPPA (Natriuretic peptides A): listed by ConnectomeDB2025; inferred from the human pair; PMID 12547834, 8700153
- NPPB (Natriuretic peptides B): listed by ConnectomeDB2025; inferred from the human pair; PMID 1309330, 39261724
- NPPC (C-type natriuretic peptide): listed by ConnectomeDB2025; inferred from the human pair; PMID 39261724, 7901875